Phosphatidylglycerol biosynthesis in Christensenella hongkongensis

Class: Phospholipid metabolism. Proteins placed by automatic annotation (unreviewed entries).

Sub-pathway: phosphatidylglycerol from CDP-diacylglycerol
Step 1 of 2: CDP-diacylglycerol--glycerol-3-phosphate 1-phosphatidyltransferase (EC 2.7.8.5). Genes: CHK_1234 (A0A0M2NKF1)
  a CDP-1,2-diacyl-sn-glycerol + sn-glycerol 3-phosphate = a 1,2-diacyl-sn-glycero-3-phospho-(1'-sn-glycero-3'-phosphate) + CMP + H(+) [RHEA:12593]
